Riboflavin biosynthesis in Brevinema andersonii

Class: Cofactor biosynthesis. Proteins placed by automatic annotation (unreviewed entries).

Sub-pathway: 2-hydroxy-3-oxobutyl phosphate from D-ribulose 5-phosphate
Step 1 of 1: 3,4-dihydroxy-2-butanone-4-phosphate synthase (EC 4.1.99.12); GTP cyclohydrolase II (EC 3.5.4.25). Genes: ribA (SAMN02745150_00676, A0A1I1DP30)
  D-ribulose 5-phosphate = (2S)-2-hydroxy-3-oxobutyl phosphate + formate + H(+) [RHEA:18457]
  GTP + 4 H2O = 2,5-diamino-6-hydroxy-4-(5-phosphoribosylamino)-pyrimidine + formate + 2 phosphate + 3 H(+) [RHEA:23704]

Sub-pathway: 5-amino-6-(D-ribitylamino)uracil from GTP
Step 2 of 4: diaminohydroxyphosphoribosylaminopyrimidine deaminase (EC 3.5.4.26); 5-amino-6-(5-phosphoribosylamino)uracil reductase (EC 1.1.1.193). Genes: SAMN02745150_00678 (A0A1I1DNZ1)
  2,5-diamino-6-hydroxy-4-(5-phosphoribosylamino)-pyrimidine + H2O + H(+) = 5-amino-6-(5-phospho-D-ribosylamino)uracil + NH4(+) [RHEA:21868]
  5-amino-6-(5-phospho-D-ribitylamino)uracil + NADP(+) = 5-amino-6-(5-phospho-D-ribosylamino)uracil + NADPH + H(+) [RHEA:17845]

Sub-pathway: riboflavin from 2-hydroxy-3-oxobutyl phosphate and 5-amino-6-(D-ribitylamino)uracil
Step 1 of 2: 6,7-dimethyl-8-ribityllumazine synthase (EC 2.5.1.78). Genes: ribH (SAMN02745150_00679, A0A1I1DP60)
  (2S)-2-hydroxy-3-oxobutyl phosphate + 5-amino-6-(D-ribitylamino)uracil = 6,7-dimethyl-8-(1-D-ribityl)lumazine + phosphate + 2 H2O + H(+) [RHEA:26152]
